Organism: Chenopodium quinoa
Source: MapMan bin assignment (MapMan store resource 546)

Genes assigned to this bin (2):
- aur62005706-ra
- aur62028850-ra

MapMan bin: Amino acid metabolism > aspartate group amino acid biosynthesis > aspartate-derived amino acids > aspartate kinase
Identifier: 4.2.2.1
Parent bin: Amino acid metabolism > aspartate group amino acid biosynthesis > aspartate-derived amino acids
